One subsystem of EMBL GEMs Corynebacterium maris DSM 45190, a genome-scale metabolic model of Corynebacterium maris DSM 45190: 95 reactions and 37 genes.
The model file names no subsystems; reactions are grouped by the subsystem or pathway that their identifiers have in BiGG, VMH, KEGG or MetaCyc, so a group may be only a fragment of its pathway.

- 1,2-Diacyl-sn-glycerol (dioctadecanoyl, n-C18:0) [periplasm] → 1,2-Diacyl-sn-glycerol (dioctadecanoyl, n-C18:0) [cytosol]. 1,2 diacylglycerol transport via flipping (periplasm to cytoplasm, n-C18:0), no gene assigned.
- 2-Acyl-sn-glycero-3-phosphoethanolamine (n-C12:0) [periplasm] → 2-Acyl-sn-glycero-3-phosphoethanolamine (n-C12:0) [cytosol]. 2-Acyl-sn-glycero-3-phosphoethanolamine (n-C12:0) transporter via facilitated diffusion (periplasm), no gene assigned.
- 2-Acyl-sn-glycero-3-phosphoethanolamine (n-C14:0) [periplasm] → 2-Acyl-sn-glycero-3-phosphoethanolamine (n-C14:0) [cytosol]. 2-Acyl-sn-glycero-3-phosphoethanolamine (n-C14:0) transporter via facilitated diffusion (periplasm), no gene assigned.
- 2-Acyl-sn-glycero-3-phosphoethanolamine (n-C14:1) [periplasm] → 2-Acyl-sn-glycero-3-phosphoethanolamine (n-C14:1) [cytosol]. 2-Acyl-sn-glycero-3-phosphoethanolamine (n-C14:1) transporter via facilitated diffusion (periplasm), no gene assigned.
- 2-Acyl-sn-glycero-3-phosphoethanolamine (n-C16:0) [periplasm] → 2-Acyl-sn-glycero-3-phosphoethanolamine (n-C16:0) [cytosol]. 2-Acyl-sn-glycero-3-phosphoethanolamine (n-C16:0) transporter via facilitated diffusion (periplasm), no gene assigned.
- 2-Acyl-sn-glycero-3-phosphoethanolamine (n-C16:1) [periplasm] → 2-Acyl-sn-glycero-3-phosphoethanolamine (n-C16:1) [cytosol]. 2-Acyl-sn-glycero-3-phosphoethanolamine (n-C16:1) transporter via facilitated diffusion (periplasm), no gene assigned.
- 2-Acyl-sn-glycero-3-phosphoethanolamine (n-C18:0) [periplasm] → 2-Acyl-sn-glycero-3-phosphoethanolamine (n-C18:0) [cytosol]. 2-Acyl-sn-glycero-3-phosphoethanolamine (n-C18:0) transporter via facilitated diffusion (periplasm), no gene assigned.
- 2-Acyl-sn-glycero-3-phosphoethanolamine (n-C18:1) [periplasm] → 2-Acyl-sn-glycero-3-phosphoethanolamine (n-C18:1) [cytosol]. 2-Acyl-sn-glycero-3-phosphoethanolamine (n-C18:1) transporter via facilitated diffusion (periplasm), no gene assigned.
- 2-Acyl-sn-glycero-3-phosphoglycerol (n-C14:1) [periplasm] → 2-Acyl-sn-glycero-3-phosphoglycerol (n-C14:1) [cytosol]. 2-Acyl-sn-glycero-3-phosphoglycerol (n-C14:1) transporter via facilitated diffusion (periplasm), no gene assigned.
- 2-Acyl-sn-glycero-3-phosphoglycerol (n-C16:1) [periplasm] → 2-Acyl-sn-glycero-3-phosphoglycerol (n-C16:1) [cytosol]. 2-Acyl-sn-glycero-3-phosphoglycerol (n-C16:1) transporter via facilitated diffusion (periplasm), no gene assigned.
- 2-Acyl-sn-glycero-3-phosphoglycerol (n-C18:0) [periplasm] → 2-Acyl-sn-glycero-3-phosphoglycerol (n-C18:0) [cytosol]. 2-Acyl-sn-glycero-3-phosphoglycerol (n-C18:0) transporter via facilitated diffusion (periplasm), no gene assigned.
- 2-Acyl-sn-glycero-3-phosphoglycerol (n-C18:1) [periplasm] → 2-Acyl-sn-glycero-3-phosphoglycerol (n-C18:1) [cytosol]. 2-Acyl-sn-glycero-3-phosphoglycerol (n-C18:1) transporter via facilitated diffusion (periplasm), no gene assigned.
- H+ [periplasm] + 3-Methylbutanoic acid [periplasm] → H+ [cytosol] + 3-Methylbutanoic acid [cytosol]. H+/Isovalerate symport (periplasm), encoded by WP_020934184.1.
- Sodium [periplasm] + 3-Methylbutanoic acid [periplasm] → Sodium [cytosol] + 3-Methylbutanoic acid [cytosol]. Na+/Isovalerate symport (periplasm), encoded by WP_020934184.1.
- H+ [periplasm] + 4-Hydroxyphenylacetate [periplasm] → H+ [cytosol] + 4-Hydroxyphenylacetate [cytosol]. 4 hydroxyphenylacetate transport in via proton symport periplasm, encoded by WP_020935220.1 or WP_084482103.1.
- H+ [periplasm] + 4-Hydroxy-L-threonine [periplasm] ⇌ 4-Hydroxy-L-threonine [cytosol] + H+ [cytosol]. 4-hydroxy-L-threonine transport, no gene assigned.
- 5-Dehydro-D-gluconate [periplasm] + H+ [periplasm] ⇌ 5-Dehydro-D-gluconate [cytosol] + H+ [cytosol]. 5-Dehydro-D-gluconate transport via proton symport, reversible (periplasm), encoded by WP_020935050.1.
- 4-Aminobutanoate [periplasm] + H+ [periplasm] → 4-Aminobutanoate [cytosol] + H+ [cytosol]. 4-aminobutyrate transport in via proton symport (periplasm), encoded by WP_020934458.1.
- Acetate [periplasm] + H+ [periplasm] ⇌ Acetate [cytosol] + H+ [cytosol]. Acetate reversible transport via proton symport (periplasm), encoded by WP_020934184.1.
- Acetate [periplasm] + Sodium [periplasm] ⇌ Acetate [cytosol] + Sodium [cytosol]. Na+/Acetate symport (periplasm), encoded by WP_020934184.1.
- ATP [cytosol] + H2O [cytosol] + L-Arginine [periplasm] → ADP [cytosol] + L-Arginine [cytosol] + H+ [cytosol] + Phosphate [cytosol]. L-arginine transport via ABC system (periplasm) (EC 3.6.3.21), encoded by WP_020934649.1 and WP_041631791.1.
- Arsenite [cytosol] + Sodium [periplasm] → Sodium [cytosol] + Arsenite [periplasm]. Arsenite transporter via sodium antiport (periplasm), encoded by WP_041631855.1.
- L-Aspartate [periplasm] + 3 H+ [periplasm] → L-Aspartate [cytosol] + 3 H+ [cytosol]. L-asparate transport via proton symport (3 H) (periplasm), encoded by WP_020934775.1.
- Butyrate (n-C4:0) [periplasm] + H+ [periplasm] ⇌ Butyrate (n-C4:0) [cytosol] + H+ [cytosol]. Butyrate transport via proton symport, reversible (periplasm), encoded by WP_020934184.1.
- Butyrate (n-C4:0) [periplasm] + Sodium [periplasm] → Butyrate (n-C4:0) [cytosol] + Sodium [cytosol]. Butyrate transport via sodium symport (periplasm), encoded by WP_020934184.1.
- H+ [periplasm] + Benzoate [periplasm] → H+ [cytosol] + Benzoate [cytosol]. Benzoate transport in via proton symport (periplasm), encoded by WP_052337729.1.
- ATP [cytosol] + H2O [cytosol] + Calcium [periplasm] → ADP [cytosol] + Calcium [cytosol] + H+ [cytosol] + Phosphate [cytosol]. Calcium transport via ABC system (periplasm) (EC 3.6.3.8), encoded by WP_020934802.1.
- Choline [periplasm] + H+ [periplasm] → Choline [cytosol] + H+ [cytosol]. Choline transport via proton symport (periplasm), encoded by WP_020935375.1.
- D-Carnitine [periplasm] + H+ [periplasm] ⇌ D-Carnitine [cytosol] + H+ [cytosol]. D-carnitine outward transport (H+ antiport), encoded by WP_084481939.1.
- L-Carnitine [periplasm] + H+ [periplasm] ⇌ L-Carnitine [cytosol] + H+ [cytosol]. L-carnitine outward transport (H+ antiport), encoded by WP_084481939.1.
- ATP [cytosol] + H2O [cytosol] + Crotonobetaine [periplasm] → ADP [cytosol] + Crotonobetaine [cytosol] + H+ [cytosol] + Phosphate [cytosol]. Crotonobetaine transport via ABC system (periplasm), no gene assigned.
- Crotonobetaine [periplasm] + H+ [periplasm] ⇌ Crotonobetaine [cytosol] + H+ [cytosol]. Cronobetaine outward transport (H+ antiport), encoded by WP_084481939.1.
- ATP [cytosol] + H2O [cytosol] + L-Cysteine [periplasm] → ADP [cytosol] + L-Cysteine [cytosol] + H+ [cytosol] + Phosphate [cytosol]. L-cysteine uptake via ABC system (periplasm) (EC 3.6.3.21), encoded by WP_020934337.1 and WP_020934338.1 and WP_041631791.1.
- GTP [cytosol] + H2O [cytosol] + Fe2+ [periplasm] → Fe2+ [cytosol] + GDP [cytosol] + H+ [cytosol] + Phosphate [cytosol]. Iron (II) transport via ABC system (GTP) (periplasm), encoded by WP_020935350.1.
- GTP [cytosol] + H2O [cytosol] + Fe3+ [periplasm] → Fe3+ [cytosol] + GDP [cytosol] + H+ [cytosol] + Phosphate [cytosol]. Iron (III) transport via ABC system (GTP) (periplasm), encoded by WP_020935350.1.
- ATP [cytosol] + Enterochelin [cytosol] + H2O [cytosol] → ADP [cytosol] + H+ [cytosol] + Phosphate [cytosol] + Enterochelin [periplasm]. Enterochelin transport2 via ABC system periplasm, encoded by WP_020934479.1.
- Enterochelin [cytosol] + H+ [periplasm] → H+ [cytosol] + Enterochelin [periplasm]. Enterochelin transport (secretion), encoded by WP_020933585.1.
- Fumarate [periplasm] + 3 H+ [periplasm] → Fumarate [cytosol] + 3 H+ [cytosol]. Fumarate transport via proton symport (3 H) (periplasm), encoded by WP_020934775.1.
- Succinate [cytosol] + Fumarate [periplasm] ⇌ Fumarate [cytosol] + Succinate [periplasm]. Succinate:fumarate antiporter (periplasm), encoded by WP_020934775.1.
- 3 H+ [periplasm] + Succinate [periplasm] → 3 H+ [cytosol] + Succinate [cytosol]. Succintate transport via proton symport (3 H) (periplasm), encoded by WP_020934775.1.
- D-Gluconate [periplasm] + H+ [periplasm] ⇌ D-Gluconate [cytosol] + H+ [cytosol]. D-gluconate transport via proton symport, reversible (periplasm), encoded by WP_020935050.1.
- D-Glucuronate [periplasm] + H+ [periplasm] ⇌ D-Glucuronate [cytosol] + H+ [cytosol]. D-glucuronate transport via proton symport, reversible (periplasm), encoded by WP_084482064.1.
- Glycine betaine [periplasm] + H+ [periplasm] → Glycine betaine [cytosol] + H+ [cytosol]. Glycine betaine transport via proton symport (periplasm), encoded by WP_084481939.1.
- Phosphate [cytosol] + Glycerol 3-phosphate [periplasm] → Glycerol 3-phosphate [cytosol] + Phosphate [periplasm]. Glycerol-3-phosphate : phosphate antiporter (periplasm), no gene assigned.
- Glycolate [periplasm] + H+ [periplasm] ⇌ Glycolate [cytosol] + H+ [cytosol]. Glycolate transport via proton symport, reversible (periplasm), encoded by WP_020935392.1.
- Glycerol [cytosol] ⇌ Glycerol [periplasm]. Glycerol transport via channel (periplasm), spontaneous (no gene).
- ATP [cytosol] + H2O [cytosol] + Reduced glutathione [periplasm] → ADP [cytosol] + Reduced glutathione [cytosol] + H+ [cytosol] + Phosphate [cytosol]. Reduced glutathione via ABC system (periplasm), encoded by WP_020935377.1 and WP_020935378.1 and WP_020935379.1 and WP_020935477.1.
- H2O [periplasm] ⇌ H2O [cytosol]. H2O transport via diffusion (periplasm), spontaneous (no gene).
- H+ [periplasm] + L-Idonate [periplasm] ⇌ H+ [cytosol] + L-Idonate [cytosol]. L-idonate transport via proton symport, reversible (periplasm) (EC 3.6.3), encoded by WP_020935050.1.
- Lactose [cytosol] + H+ [periplasm] → H+ [cytosol] + Lactose [periplasm]. Lactose transport via proton aniport (periplasm), encoded by WP_041632032.1.
- ATP [cytosol] + H2O [cytosol] + L-Lysine [periplasm] → ADP [cytosol] + H+ [cytosol] + L-Lysine [cytosol] + Phosphate [cytosol]. L-lysine transport via ABC system (periplasm) (EC 3.6.3.21), encoded by WP_020934649.1 and WP_041631791.1.
- 3 H+ [periplasm] + L-Malate [periplasm] → 3 H+ [cytosol] + L-Malate [cytosol]. Malate transport via proton symport (3 H) (periplasm), encoded by WP_020934775.1.
- Melibiose [cytosol] + H+ [periplasm] → H+ [cytosol] + Melibiose [periplasm]. Melibiose transport in via antiport (periplasm), encoded by WP_041632032.1.
- ATP [cytosol] + H2O [cytosol] + 1,2-ditetradecanoyl-sn-glycerol 3-phosphate [cytosol] → ADP [cytosol] + H+ [cytosol] + Phosphate [cytosol] + 1,2-ditetradecanoyl-sn-glycerol 3-phosphate [periplasm]. Phosphatidate transport via ABC system (n-C14:0, periplasm), encoded by WP_020935368.1 or WP_020935763.1.
- ATP [cytosol] + H2O [cytosol] + 1,2-dihexadecanoyl-sn-glycerol 3-phosphate [cytosol] → ADP [cytosol] + H+ [cytosol] + Phosphate [cytosol] + 1,2-dihexadecanoyl-sn-glycerol 3-phosphate [periplasm]. Phosphatidate transport via ABC system (n-C16:0, periplasm), encoded by WP_020935368.1 or WP_020935763.1.
- ATP [cytosol] + H2O [cytosol] + 1,2-dioctadecanoyl-sn-glycerol 3-phosphate [cytosol] → ADP [cytosol] + H+ [cytosol] + Phosphate [cytosol] + 1,2-dioctadecanoyl-sn-glycerol 3-phosphate [periplasm]. Phosphatidate transport via ABC system (n-C18:0, periplasm), encoded by WP_020935368.1 or WP_020935763.1.
- ATP [cytosol] + H2O [cytosol] + Phosphatidylethanolamine (didodecanoyl, n-C12:0) [cytosol] → ADP [cytosol] + H+ [cytosol] + Phosphate [cytosol] + Phosphatidylethanolamine (didodecanoyl, n-C12:0) [periplasm]. Phosphatidylethanolamine transport via ABC system (n-C12:0, periplasm), encoded by WP_020935368.1 or WP_020935763.1.
- ATP [cytosol] + H2O [cytosol] + Phosphatidylethanolamine (ditetradecanoyl, n-C14:0) [cytosol] → ADP [cytosol] + H+ [cytosol] + Phosphate [cytosol] + Phosphatidylethanolamine (ditetradecanoyl, n-C14:0) [periplasm]. Phosphatidylethanolamine transport via ABC system (n-C14:0, periplasm), encoded by WP_020935368.1 or WP_020935763.1.
- ATP [cytosol] + H2O [cytosol] + Phosphatidylethanolamine (ditetradec-7-enoyl, n-C14:1) [cytosol] → ADP [cytosol] + H+ [cytosol] + Phosphate [cytosol] + Phosphatidylethanolamine (ditetradec-7-enoyl, n-C14:1) [periplasm]. Phosphatidylethanolamine transport via ABC system (n-C14:1, periplasm), encoded by WP_020935368.1 or WP_020935763.1.
- ATP [cytosol] + H2O [cytosol] + Phosphatidylethanolamine (dihexadecanoyl, n-C16:0) [cytosol] → ADP [cytosol] + H+ [cytosol] + Phosphate [cytosol] + Phosphatidylethanolamine (dihexadecanoyl, n-C16:0) [periplasm]. Phosphatidylethanolamine transport via ABC system (n-C16:0, periplasm), encoded by WP_020935368.1 or WP_020935763.1.
- ATP [cytosol] + H2O [cytosol] + Phosphatidylethanolamine (dihexadec-9enoyl, n-C16:1) [cytosol] → ADP [cytosol] + H+ [cytosol] + Phosphate [cytosol] + Phosphatidylethanolamine (dihexadec-9enoyl, n-C16:1) [periplasm]. Phosphatidylethanolamine transport via ABC system (n-C16:1, periplasm), encoded by WP_020935368.1 or WP_020935763.1.
- ATP [cytosol] + H2O [cytosol] + Phosphatidylethanolamine (dioctadecanoyl, n-C18:0) [cytosol] → ADP [cytosol] + H+ [cytosol] + Phosphate [cytosol] + Phosphatidylethanolamine (dioctadecanoyl, n-C18:0) [periplasm]. Phosphatidylethanolamine transport via ABC system (n-C18:0, periplasm), encoded by WP_020935368.1 or WP_020935763.1.
- ATP [cytosol] + H2O [cytosol] + Phosphatidylethanolamine (dioctadec-11-enoyl, n-C18:1) [cytosol] → ADP [cytosol] + H+ [cytosol] + Phosphate [cytosol] + Phosphatidylethanolamine (dioctadec-11-enoyl, n-C18:1) [periplasm]. Phosphatidylethanolamine transport via ABC system (n-C18:1, periplasm), encoded by WP_020935368.1 or WP_020935763.1.
- ATP [cytosol] + H2O [cytosol] + Phosphatidylglycerol (didodecanoyl, n-C12:0) [cytosol] → ADP [cytosol] + H+ [cytosol] + Phosphate [cytosol] + Phosphatidylglycerol (didodecanoyl, n-C12:0) [periplasm]. Phosphatidylglycerol transport via ABC system (n-C12:0, periplasm), encoded by WP_020935368.1 or WP_020935763.1.
- ATP [cytosol] + H2O [cytosol] + Phosphatidylglycerol (ditetradecanoyl, n-C14:0) [cytosol] → ADP [cytosol] + H+ [cytosol] + Phosphate [cytosol] + Phosphatidylglycerol (ditetradecanoyl, n-C14:0) [periplasm]. Phosphatidylglycerol transport via ABC system (n-C14:0, periplasm), encoded by WP_020935368.1 or WP_020935763.1.
- ATP [cytosol] + H2O [cytosol] + Phosphatidylglycerol (ditetradec-7-enoyl, n-C14:1) [cytosol] → ADP [cytosol] + H+ [cytosol] + Phosphate [cytosol] + Phosphatidylglycerol (ditetradec-7-enoyl, n-C14:1) [periplasm]. Phosphatidylglycerol transport via ABC system (n-C14:1, periplasm), encoded by WP_020935368.1 or WP_020935763.1.
- ATP [cytosol] + H2O [cytosol] + Phosphatidylglycerol (dihexadecanoyl, n-C16:0) [cytosol] → ADP [cytosol] + H+ [cytosol] + Phosphate [cytosol] + Phosphatidylglycerol (dihexadecanoyl, n-C16:0) [periplasm]. Phosphatidylglycerol transport via ABC system (n-C16:0, periplasm), encoded by WP_020935368.1 or WP_020935763.1.
- ATP [cytosol] + H2O [cytosol] + Phosphatidylglycerol (dihexadec-9-enoyl, n-C16:1) [cytosol] → ADP [cytosol] + H+ [cytosol] + Phosphate [cytosol] + Phosphatidylglycerol (dihexadec-9-enoyl, n-C16:1) [periplasm]. Phosphatidylglycerol transport via ABC system (n-C16:1, periplasm), encoded by WP_020935368.1 or WP_020935763.1.
- ATP [cytosol] + H2O [cytosol] + Phosphatidylglycerol (dioctadecanoyl, n-C18:0) [cytosol] → ADP [cytosol] + H+ [cytosol] + Phosphate [cytosol] + Phosphatidylglycerol (dioctadecanoyl, n-C18:0) [periplasm]. Phosphatidylglycerol transport via ABC system (n-C18:0, periplasm), encoded by WP_020935368.1 or WP_020935763.1.
- ATP [cytosol] + H2O [cytosol] + Phosphatidylglycerol (dioctadec-11-enoyl, n-C18:1) [cytosol] → ADP [cytosol] + H+ [cytosol] + Phosphate [cytosol] + Phosphatidylglycerol (dioctadec-11-enoyl, n-C18:1) [periplasm]. Phosphatidylglycerol transport via ABC system (n-C18:1, periplasm), encoded by WP_020935368.1 or WP_020935763.1.
- ATP [cytosol] + H2O [cytosol] + Phosphatidylglycerophosphate (dihexadecanoyl, n-C16:0) [cytosol] → ADP [cytosol] + H+ [cytosol] + Phosphate [cytosol] + Phosphatidylglycerophosphate (dihexadecanoyl, n-C16:0) [periplasm]. Phosphatidylglycerophosphate transport via ABC system (n-C16:0, periplasm), encoded by WP_020935368.1 or WP_020935763.1.
- ATP [cytosol] + H2O [cytosol] + Phosphatidylglycerophosphate (dioctadecanoyl, n-C18:0) [cytosol] → ADP [cytosol] + H+ [cytosol] + Phosphate [cytosol] + Phosphatidylglycerophosphate (dioctadecanoyl, n-C18:0) [periplasm]. Phosphatidylglycerophosphate transport via ABC system (n-C18:0, periplasm), encoded by WP_020935368.1 or WP_020935763.1.
- ATP [cytosol] + H2O [cytosol] + Protoheme [cytosol] → ADP [cytosol] + H+ [cytosol] + Phosphate [cytosol] + Protoheme [periplasm]. Protoheme transport via ABC system (periplasm) (EC 3.6.3.41), no gene assigned.
- H+ [periplasm] + Propionate (n-C3:0) [periplasm] → H+ [cytosol] + Propionate (n-C3:0) [cytosol]. H+/Propionate symporter (periplasm), encoded by WP_020934184.1.
- Sodium [periplasm] + Propionate (n-C3:0) [periplasm] → Sodium [cytosol] + Propionate (n-C3:0) [cytosol]. Na+/Propionate symporter (periplasm), encoded by WP_020934184.1 or WP_020934506.1.
- H+ [periplasm] + L-Proline [periplasm] ⇌ H+ [cytosol] + L-Proline [cytosol]. L-proline reversible transport via proton symport (periplasm), encoded by WP_020934498.1 or WP_084481939.1.
- Sodium [periplasm] + L-Proline [periplasm] → Sodium [cytosol] + L-Proline [cytosol]. Na+/Proline-L symporter (periplasm), encoded by WP_020934506.1.
- H+ [periplasm] + Pyruvate [periplasm] ⇌ H+ [cytosol] + Pyruvate [cytosol]. Pyruvate reversible transport via proton symport (periplasm), encoded by WP_020934184.1.
- Sodium [periplasm] + Pyruvate [periplasm] → Sodium [cytosol] + Pyruvate [cytosol]. Pyruvate transport via sodium symport, encoded by WP_020934184.1.
- ATP [cytosol] + H2O [cytosol] + Salmochelin-S4 [cytosol] → ADP [cytosol] + H+ [cytosol] + Phosphate [cytosol] + Salmochelin-S4 [periplasm]. Salmochelin S4 transport via ABC system periplasm, encoded by WP_020934479.1.
- H+ [periplasm] + L-Serine [periplasm] ⇌ H+ [cytosol] + L-Serine [cytosol]. L-serine reversible transport via proton symport (periplasm), no gene assigned.
- Sodium [periplasm] + L-Serine [periplasm] → Sodium [cytosol] + L-Serine [cytosol]. L-serine via sodium symport (periplasm), encoded by WP_020936574.1.
- H+ [periplasm] + Shikimate [periplasm] → H+ [cytosol] + Shikimate [cytosol]. Shikimate transport in via proton symport (periplasm), encoded by WP_020934089.1.
- Spermidine [cytosol] + H+ [periplasm] → H+ [cytosol] + Spermidine [periplasm]. Spermidine transport out via proton antiport (periplasm), encoded by WP_020933606.1.
- H+ [periplasm] + Uracil [periplasm] → H+ [cytosol] + Uracil [cytosol]. Uracil transport in via proton symport (periplasm), encoded by WP_020934951.1.
- H+ [periplasm] + Vanillate [periplasm] ⇌ H+ [cytosol] + Vanillate [cytosol]. Vanillateproton symport transport, encoded by WP_041631871.1.
- H+ [periplasm] + Vanillin [periplasm] ⇌ H+ [cytosol] + Vanillin [cytosol]. Vanillinproton symport transport, encoded by WP_041631871.1.
- L-Arabinose [periplasm] + H+ [periplasm] ⇌ L-Arabinose [cytosol] + H+ [cytosol]. L-arabinose transport via proton symport (periplasm), no gene assigned.
- L-Arabinose [cytosol] + H+ [periplasm] → H+ [cytosol] + L-Arabinose [periplasm]. L-arabinose transport via proton antiport (periplasm), encoded by WP_041632032.1.
- H+ [periplasm] + Arsenate [periplasm] ⇌ Arsenate [cytosol] + H+ [cytosol]. Arsenate reversible transport via symport (periplasm), no gene assigned.
- Arsenate [cytosol] + Sodium [periplasm] → Sodium [cytosol] + Arsenate [periplasm]. Arsenate transporter via sodium antiport (periplasm), encoded by WP_041631855.1.
- H+ [periplasm] + D Arabinose [periplasm] → H+ [cytosol] + D Arabinose [cytosol]. D-arabinose transport via proton symport (periplasm), no gene assigned.
- H+ [periplasm] + D Arabinose [cytosol] → H+ [cytosol] + D Arabinose [periplasm]. D-arabinose transport via proton antiport (periplasm), encoded by WP_020933797.1 or WP_041632032.1.
- L-Threonine [cytosol] + H+ [periplasm] → H+ [cytosol] + L-Threonine [periplasm]. L-threonine efflux transport via proton antiport (periplasm), encoded by WP_020935152.1 or WP_020935397.1.
- Sodium [periplasm] + L-Threonine [periplasm] → Sodium [cytosol] + L-Threonine [cytosol]. L-threonine  via sodium symport (periplasm), encoded by WP_020936574.1.

Subsystem: Transport, Inner Membrane